A KEGG organism pathway
Organism: Shewanella amazonensis (Prokaryotes > Bacteria > other Gammaproteobacteria > Shewanella)
Derived from the reference map by orthology, which does not show that the pathway is active here.

Reactions:
* Palmitoyl-CoA => Hexadecanoic acid. Palmitoyl-CoA + H2O <=> CoA + Hexadecanoic acid (R01274, EC 3.1.2.2, 3.1.2.20, 3.1.2.-). Catalysed by acyl-CoA thioesterase I: Sama_1485, Sama_2630; acyl-CoA thioesterase II: Sama_1368.
* Stearoyl-CoA => Oleoyl-CoA. Stearoyl-CoA + 2 Ferrocytochrome b5 + Oxygen + 2 H+ <=> Oleoyl-CoA + 2 Ferricytochrome b5 + 2 H2O (R02222, EC 1.14.19.1). Catalysed by stearoyl-CoA desaturase (Delta-9 desaturase): Sama_0191.
* Palmitoyl-CoA => Palmitoleoyl-CoA. Palmitoyl-CoA + 2 Ferrocytochrome b5 + Oxygen + 2 H+ <=> Palmitoleoyl-CoA + 2 Ferricytochrome b5 + 2 H2O (R12173, EC 1.14.19.1). Catalysed by stearoyl-CoA desaturase (Delta-9 desaturase): Sama_0191.

Name of this pathway: Biosynthesis of unsaturated fatty acids - Shewanella amazonensis
KEGG pathway saz01040
Class: Metabolism > Lipid metabolism
